Glycine biosynthesis in Clostridium fessum

Class: Amino-acid biosynthesis. Proteins placed by automatic annotation (unreviewed entries).

Sub-pathway: glycine from L-serine
Step 1 of 1: glycine hydroxymethyltransferase (EC 2.1.2.1). Genes: glyA (C7U56_14770, A0A2T3FKG6)
  (6R)-5,10-methylene-5,6,7,8-tetrahydrofolate + glycine + H2O = (6S)-5,6,7,8-tetrahydrofolate + L-serine [RHEA:15481]
